MapMan bin: Solute transport > primary active transport > P-type ATPase superfamily > P5 family > P5-type cation-transporting ATPase (MIA)
Species: Miscanthus sinensis
Database: MapMan bin assignment (PLAZA 5.0)
Identifier: 24.1.2.5.1
Parent bin: Solute transport > primary active transport > P-type ATPase superfamily > P5 family

Genes assigned to this bin (4):
- Misin16G134200
- Misin16G134300
- Misin17G134900
- Misin17G135000
